Glycolate biosynthesis in Hyphomonas polymorpha PS728

Class: Organic acid metabolism. Proteins placed by automatic annotation (unreviewed entries).

Sub-pathway: glycolate from 2-phosphoglycolate
Step 1 of 1: phosphoglycolate phosphatase (EC 3.1.3.18). Genes: HPO_00850 (A0A062VP47)
  2-phosphoglycolate + H2O = glycolate + phosphate [RHEA:14369]
